A KEGG organism pathway
Organism: Dyadobacter sandarakinus (Prokaryotes > Bacteria > Bacteroidota > Dyadobacter)
The steps and any description are KEGG's general ones. This genome's genes are matched to them by orthology.
Only part of this genome's gene assignments is listed here.

Reactions:
- (S)-2-Hydroxyglutarate => 2-Oxoglutarate. (S)-2-Hydroxyglutarate + Quinone <=> 2-Oxoglutarate + Hydroquinone (R12217, EC 1.1.5.13). Catalysed by (S)-2-hydroxyglutarate dehydrogenase: lhgO (HWI92_19985).
- Acetoacetyl-CoA => Acetyl-CoA. 2 Acetyl-CoA <=> CoA + Acetoacetyl-CoA (R00238, EC 2.3.1.9). Catalysed by acetyl-CoA C-acetyltransferase: HWI92_09105.
- [Dihydrolipoyllysine-residue succinyltransferase] S-glutaryldihydrolipoyllysine => Glutaryl-CoA. Glutaryl-CoA + Enzyme N6-(dihydrolipoyl)lysine <=> CoA + [Dihydrolipoyllysine-residue succinyltransferase] S-glutaryldihydrolipoyllysine (R02571, EC 2.3.1.61). Catalysed by 2-oxoglutarate dehydrogenase E2 component (dihydrolipoamide succinyltransferase): HWI92_03190, odhB (HWI92_24975).
- Enzyme N6-(dihydrolipoyl)lysine => Enzyme N6-(lipoyl)lysine. Enzyme N6-(dihydrolipoyl)lysine + NAD+ <=> Enzyme N6-(lipoyl)lysine + NADH + H+ (R07618, EC 1.8.1.4). Catalysed by dihydrolipoyl dehydrogenase: lpdA (HWI92_17885).
- D-Lysine <=> 6-Amino-2-oxohexanoate. D-Lysine + 2-Oxo acid <=> 6-Amino-2-oxohexanoate + D-Amino acid (R02851, EC 2.6.1.21). Catalysed by D-alanine transaminase: HWI92_19795.
- 4-Trimethylammoniobutanal => 4-Trimethylammoniobutanoate. 4-Trimethylammoniobutanal + NAD+ + H2O <=> 4-Trimethylammoniobutanoate + NADH + H+ (R03283, EC 1.2.1.3). Catalysed by aldehyde dehydrogenase (NAD+): HWI92_06425.

Name of this pathway: Lysine degradation - Dyadobacter sandarakinus
KEGG pathway dsn00310
Class: Metabolism > Amino acid metabolism
